Ribosome biogenesis in eukaryotes - Mannheimia succiniciproducens
KEGG pathway msu03008
Organism: Mannheimia succiniciproducens (Prokaryotes > Bacteria > other Gammaproteobacteria > Basfia)
Projected from a reference pathway through KEGG orthologs, so not all of it need apply to this organism.
Class: Genetic Information Processing > Translation

## Genes
rnc (MS0368): Rnc protein [K03685; EC 3.1.26.3]
orn (MS1512): Orn protein [K13288; EC 3.1.-.-]
